Organism: Vaccinium macrocarpon
Source: MapMan bin assignment (PLAZA 5.0)

Genes assigned to this bin (2):
- vmacro11005
- vmacro05141

MapMan bin: Chromatin organisation > nucleosome remodeling > CHD chromatin remodeling activities > CHD3-type chromatin remodeling factor (PKL/PKR)
Identifier: 12.4.7.2
Parent bin: Chromatin organisation > nucleosome remodeling > CHD chromatin remodeling activities
